# Lipid metabolism > lipid A biosynthesis > UDP-N-acetylglucosamine O-acyltransferase (LpxA)

Organism: Tripterygium wilfordii
Source: MapMan bin assignment (PLAZA 5.0)

Genes assigned to this bin (2):
- TWI32G0461
- TWI34G0201

Identifier: 5.6.1
Parent bin: Lipid metabolism > lipid A biosynthesis
